Organism: Homo sapiens

Components:
- HTRA3 (Serine protease HTRA3, UniProt P83110)
- SCGB2A2 (Mammaglobin-A, UniProt Q13296)
- NOMO2 (BOS complex subunit NOMO2, UniProt Q5JPE7)
- BRINP3 (BMP/retinoic acid-inducible neural-specific protein 3, UniProt Q76B58)
- ADAMTS17 (A disintegrin and metalloproteinase with thrombospondin motifs 17, UniProt Q8TE56)
- NXPE3 (NXPE family member 3, UniProt Q969Y0)

hu.MAP: huMAP3_06155.1
Evidence: machine learning method evidence used in automatic assertion (ECO:0008004)

Complex: Predicted complex ADAMTS17-BRINP3-HTRA3-NOMO2 and others
Complex Portal accession: CPX-22323